# Flagellar assembly - Xanthomonas translucens pv. undulosa
KEGG pathway xtn02040
Organism: Xanthomonas translucens pv. undulosa (Prokaryotes > Bacteria > other Gammaproteobacteria > Xanthomonas)
Derived from the reference map by orthology, which does not show that the pathway is active here.
Class: Cellular Processes > Cell motility

[Genes]
* FD63_10395: flagellar hook-basal body protein [K02408]
* fliF (FD63_10400): flagellar MS-ring protein [K02409]
* FD63_10405: flagellar motor switch protein FliG [K02410]
* FD63_10410: flagellar assembly protein FliH [K02411]
* FD63_10415: flagellar protein FliI [K02412; EC 7.4.2.8]
* FD63_10420: flagellar export protein FliJ [K02413]
* FD63_10425: hypothetical protein [K02414]
* FD63_10430: flagellar basal body protein FliL [K02415]
* FD63_10435: flagellar motor switch protein FliM [K02416]
* FD63_10440: flagellar motor switch protein FliN [K02417]
* FD63_10445: flagellar protein [K02418]
* FD63_10450: flagellar biosynthesis protein flip [K02419]
* FD63_10455: flagellar biogenesis protein [K02420]
* FD63_10460: flagellar biosynthesis protein FliR [K02421]
* FD63_10480: flagellar biosynthesis protein FlhA [K02400]
* FD63_10475: flagellar biosynthesis protein FlhB [K02401]
* flgA (FD63_10235): flagellar basal body P-ring biosynthesis protein FlgA [K02386]
* flgB (FD63_10245): flagellar basal body rod protein FlgB [K02387]
* FD63_10250: flagellar basal body rod protein FlgC [K02388]
* flgD (FD63_10255): flagellar basal body rod modification protein [K02389]
* FD63_10260: flagellar hook protein FlgE [K02390]
* FD63_10265: flagellar basal body rod protein FlgF [K02391]
* flgG (FD63_10270): flagellar basal body rod protein FlgG [K02392]
* flgH (FD63_10275): flagellar basal body L-ring protein [K02393]
* FD63_10280: flagellar P-ring protein FlgI [K02394]
* flgJ (FD63_10285): flagellar rod assembly protein FlgJ [K02395]
* flgK (FD63_10290): flagellar hook protein FlgK [K02396]
* FD63_10295: flagellar hook protein FlgL [K02397]
* FD63_10300: flagellin [K02406]
* FD63_10305: flagellar protein [K02407]
* FD63_10310: flagellar biosynthesis protein FliS [K02422]
* motC (FD63_10515): flagellar motor protein [K02556]
* FD63_17080: flagellar motor protein MotA [K02556]
* FD63_10520: flagellar motor protein MotD [K02557]
* FD63_17085: flagellar motor protein MotB [K02557]
* FD63_10230: flagellar protein [K02398]
* FD63_02530: RNA polymerase subunit sigma-70 [K03086]
* FD63_10340: Fis family transcriptional regulator [K10941]
* FD63_10330: RNA polymerase sigma54 factor [K03092]
* FD63_13150: RNA polymerase sigma54 factor [K03092]
* fliA (FD63_10495): flagellar biosynthesis sigma factor [K02405]
